Lysine biosynthesis - Methylacidimicrobium sp. AP8
KEGG pathway meap00300
Organism: Methylacidimicrobium sp. AP8 (Prokaryotes > Bacteria > Verrucomicrobiota > Methylacidimicrobium)
The steps and any description are KEGG's general ones. This genome's genes are matched to them by orthology.
Class: Metabolism > Amino acid metabolism

Lysine biosynthesis, DAP aminotransferase pathway, aspartate => lysine (module M00527, complete in this genome)
1. L-Aspartate => 4-Phospho-L-aspartate. ATP + L-Aspartate <=> ADP + 4-Phospho-L-aspartate (R00480, EC 2.7.2.4). Catalysed by aspartate kinase: MTHMO_0224.
2. 4-Phospho-L-aspartate => L-Aspartate 4-semialdehyde. L-Aspartate 4-semialdehyde + Orthophosphate + NADP+ <=> 4-Phospho-L-aspartate + NADPH + H+ (R02291, EC 1.2.1.11). Catalysed by aspartate-semialdehyde dehydrogenase: asd (MTHMO_0953).
3. L-Aspartate 4-semialdehyde => (2S,4S)-4-Hydroxy-2,3,4,5-tetrahydrodipicolinate. L-Aspartate 4-semialdehyde + Pyruvate <=> (2S,4S)-4-Hydroxy-2,3,4,5-tetrahydrodipicolinate + H2O (R10147, EC 4.3.3.7). Catalysed by 4-hydroxy-tetrahydrodipicolinate synthase: dapA (MTHMO_2013).
4. (2S,4S)-4-Hydroxy-2,3,4,5-tetrahydrodipicolinate => 2,3,4,5-Tetrahydrodipicolinate. 2,3,4,5-Tetrahydrodipicolinate + NAD+ + H2O <=> (2S,4S)-4-Hydroxy-2,3,4,5-tetrahydrodipicolinate + NADH + H+ (R04198, EC 1.17.1.8). Catalysed by 4-hydroxy-tetrahydrodipicolinate reductase: dapB (MTHMO_2012). Alternatively: 2,3,4,5-Tetrahydrodipicolinate + NADP+ + H2O <=> (2S,4S)-4-Hydroxy-2,3,4,5-tetrahydrodipicolinate + NADPH + H+ (R04199, EC 1.17.1.8). Catalysed by 4-hydroxy-tetrahydrodipicolinate reductase: dapB.
5. 2,3,4,5-Tetrahydrodipicolinate <=> LL-2,6-Diaminoheptanedioate. LL-2,6-Diaminoheptanedioate + 2-Oxoglutarate <=> 2,3,4,5-Tetrahydrodipicolinate + L-Glutamate + H2O (R07613, EC 2.6.1.83). Catalysed by LL-diaminopimelate aminotransferase: dapL (MTHMO_1957).
6. LL-2,6-Diaminoheptanedioate <=> meso-2,6-Diaminoheptanedioate (R02735, EC 5.1.1.7). Catalysed by diaminopimelate epimerase: dapF (MTHMO_2014).
7. meso-2,6-Diaminoheptanedioate => L-Lysine. meso-2,6-Diaminoheptanedioate <=> L-Lysine + CO2 (R00451, EC 4.1.1.20). Catalysed by diaminopimelate decarboxylase: lysA (MTHMO_0694).

Lysine biosynthesis, succinyl-DAP pathway, aspartate => lysine (module M00016, partly present)
1. L-Aspartate => 4-Phospho-L-aspartate. Reaction R00480 (MTHMO_0224), as in step 1 of module M00527.
2. 4-Phospho-L-aspartate => L-Aspartate 4-semialdehyde. Reaction R02291 (asd), as in step 2 of module M00527.
3. L-Aspartate 4-semialdehyde => (2S,4S)-4-Hydroxy-2,3,4,5-tetrahydrodipicolinate. Reaction R10147 (dapA), as in step 3 of module M00527.
4. (2S,4S)-4-Hydroxy-2,3,4,5-tetrahydrodipicolinate => 2,3,4,5-Tetrahydrodipicolinate. Reaction R04198 (dapB), as in step 4 of module M00527. Alternatively: Reaction R04199 (dapB), as in step 4 of module M00527.
5. 2,3,4,5-Tetrahydrodipicolinate => N-Succinyl-2-L-amino-6-oxoheptanedioate. Reaction R04365. No gene is listed for this step.
6. N-Succinyl-2-L-amino-6-oxoheptanedioate <=> N-Succinyl-LL-2,6-diaminoheptanedioate. N-Succinyl-LL-2,6-diaminoheptanedioate + 2-Oxoglutarate <=> N-Succinyl-2-L-amino-6-oxoheptanedioate + L-Glutamate (R04475, EC 2.6.1.17). Catalysed by acetylornithine/N-succinyldiaminopimelate aminotransferase: argD (MTHMO_2347).
7. N-Succinyl-LL-2,6-diaminoheptanedioate => LL-2,6-Diaminoheptanedioate. N-Succinyl-LL-2,6-diaminoheptanedioate + H2O <=> Succinate + LL-2,6-Diaminoheptanedioate (R02734, EC 3.5.1.18). Catalysed by succinyl-diaminopimelate desuccinylase: argE (MTHMO_0329).
8. LL-2,6-Diaminoheptanedioate <=> meso-2,6-Diaminoheptanedioate. Reaction R02735 (dapF), as in step 6 of module M00527.
9. meso-2,6-Diaminoheptanedioate => L-Lysine. Reaction R00451 (lysA), as in step 7 of module M00527.

Further reactions
- meso-2,6-Diaminoheptanedioate => UDP-N-acetylmuramoyl-L-alanyl-gamma-D-glutamyl-meso-2,6-diaminopimelate. ATP + UDP-N-acetylmuramoyl-L-alanyl-D-glutamate + meso-2,6-Diaminoheptanedioate <=> ADP + Orthophosphate + UDP-N-acetylmuramoyl-L-alanyl-gamma-D-glutamyl-meso-2,6-diaminopimelate (R02788, EC 6.3.2.13). Catalysed by UDP-N-acetylmuramoyl-L-alanyl-D-glutamate--2,6-diaminopimelate ligase: murE (MTHMO_0601).
- UDP-N-acetylmuramoyl-L-alanyl-gamma-D-glutamyl-meso-2,6-diaminopimelate => UDP-N-acetylmuramoyl-L-alanyl-D-glutamyl-6-carboxy-L-lysyl-D-alanyl-D-alanine. ATP + UDP-N-acetylmuramoyl-L-alanyl-gamma-D-glutamyl-meso-2,6-diaminopimelate + D-Alanyl-D-alanine <=> ADP + Orthophosphate + UDP-N-acetylmuramoyl-L-alanyl-D-glutamyl-6-carboxy-L-lysyl-D-alanyl-D-alanine (R04617, EC 6.3.2.10). Catalysed by UDP-N-acetylmuramoyl-tripeptide--D-alanyl-D-alanine ligase: murF (MTHMO_0602).
- L-Homoserine <=> L-Aspartate 4-semialdehyde. L-Homoserine + NAD+ <=> L-Aspartate 4-semialdehyde + NADH + H+ (R01773, EC 1.1.1.3). Catalysed by homoserine dehydrogenase: thrA (MTHMO_1101).
- L-Homoserine <=> L-Aspartate 4-semialdehyde. L-Homoserine + NADP+ <=> L-Aspartate 4-semialdehyde + NADPH + H+ (R01775, EC 1.1.1.3). Catalysed by homoserine dehydrogenase: thrA.

Compounds on the reference map, across all species
Acetyl-CoA; 2-Oxoglutarate; L-Lysine; L-Aspartate; L-Homoserine; 2-Oxoadipate; L-Aspartate 4-semialdehyde; N6-(L-1,3-Dicarboxypropyl)-L-lysine; LL-2,6-Diaminoheptanedioate; meso-2,6-Diaminoheptanedioate; L-2-Aminoadipate; (R)-2-Hydroxybutane-1,2,4-tricarboxylate; 4-Phospho-L-aspartate; L-2-Amino-6-oxoheptanedioate; 2,3,4,5-Tetrahydrodipicolinate; (Z)-But-1-ene-1,2,4-tricarboxylate; L-2-Aminoadipate 6-semialdehyde; N6-Acetyl-LL-2,6-diaminoheptanedioate; N-Succinyl-LL-2,6-diaminoheptanedioate; N-Succinyl-2-L-amino-6-oxoheptanedioate; UDP-N-acetylmuramoyl-L-alanyl-gamma-D-glutamyl-meso-2,6-diaminopimelate; UDP-N-acetylmuramoyl-L-alanyl-D-glutamyl-6-carboxy-L-lysyl-D-alanyl-D-alanine; alpha-Aminoadipoyl-S-acyl enzyme; N-Acetyl-L-2-amino-6-oxopimelate; L-2-Aminoadipate adenylate; Homoisocitrate; L-Pyrrolysine; LysW-gamma-L-alpha-aminoadipate; LysW-gamma-L-alpha-aminoadipyl 6-phosphate; LysW-gamma-L-alpha-aminoadipate 6-semialdehyde; LysW-gamma-L-lysine; (2S,4S)-4-Hydroxy-2,3,4,5-tetrahydrodipicolinate; (2R,3R)-3-Methylornithine; (2R,3R)-3-Methylornithinyl-N6-lysine; (2R,3R)-3-Methylglutamyl-5-semialdehyde-N6-lysine

Modules complete in this genome
- Lysine biosynthesis, DAP aminotransferase pathway, aspartate => lysine (M00527)

Related pathways
- Glycolysis / Gluconeogenesis; Citrate cycle (TCA cycle); Alanine, aspartate and glutamate metabolism; Glycine, serine and threonine metabolism; Lysine degradation; Peptidoglycan biosynthesis; Pyruvate metabolism
